Protein glycosylation in Ustilaginoidea virens

Class: Protein modification. Proteins placed by automatic annotation (unreviewed entries).

Member: UDP-N-acetylglucosamine--dolichyl-phosphate N-acetylglucosaminephosphotransferase (EC 2.7.8.15). Genes: UV8b_05827 (A0A8E5HUQ6)
  a di-trans,poly-cis-dolichyl phosphate + UDP-N-acetyl-alpha-D-glucosamine = an N-acetyl-alpha-D-glucosaminyl-diphospho-di-trans,poly-cis-dolichol + UMP [RHEA:13289]
Member: dolichyldiphosphatase (EC 3.6.1.43). Genes: UV8b_03079 (A0A1B5KXK7)
  a di-trans,poly-cis-dolichyl diphosphate + H2O = a di-trans,poly-cis-dolichyl phosphate + phosphate + H(+) [RHEA:14385]
Member: dolichyl-phosphate-mannose--protein mannosyltransferase (EC 2.4.1.109). Genes: UV8b_01319 (A0A063BV02), UV8b_02987 (A0A063BZ56)
  a di-trans,poly-cis-dolichyl beta-D-mannosyl phosphate + L-seryl-[protein] = 3-O-(alpha-D-mannosyl)-L-seryl-[protein] + a di-trans,poly-cis-dolichyl phosphate + H(+) [RHEA:17377]
  a di-trans,poly-cis-dolichyl beta-D-mannosyl phosphate + L-threonyl-[protein] = 3-O-(alpha-D-mannosyl)-L-threonyl-[protein] + a di-trans,poly-cis-dolichyl phosphate + H(+) [RHEA:53396]
Member: dolichyl-phosphate beta-D-mannosyltransferase (EC 2.4.1.83). Genes: UV8b_00068 (A0A063BT69)
  a di-trans,poly-cis-dolichyl phosphate + GDP-alpha-D-mannose = a di-trans,poly-cis-dolichyl beta-D-mannosyl phosphate + GDP [RHEA:21184]
Member: dolichyl-diphosphooligosaccharide--protein glycotransferase (EC 2.4.99.18). Genes: UV8b_02106 (A0A8E5HMA3)
  a di-trans,poly-cis-dolichyl diphosphooligosaccharide + L-asparaginyl-[protein] = N(4)-(oligosaccharide-(1->4)-N-acetyl-beta-D-glucosaminyl-(1->4)-N-acetyl-beta-D-glucosaminyl)-L-asparaginyl-[protein] + a di-trans,poly-cis-dolichyl diphosphate + H(+) [RHEA:22980]
Member: GDP-Man:Man1GlcNAc2-PP-dolichol alpha-1,3-mannosyltransferase (EC 2.4.1.132); GDP-Man:Man2GlcNAc2-PP-dolichol alpha-1,6-mannosyltransferase (EC 2.4.1.257). Genes: UV8b_05581 (A0A063BYJ5)
  a beta-D-Man-(1->4)-beta-D-GlcNAc-(1->4)-alpha-D-GlcNAc-diphospho-di-trans,poly-cis-dolichol + GDP-alpha-D-mannose = an alpha-D-Man-(1->3)-beta-D-Man-(1->4)-beta-D-GlcNAc-(1->4)-alpha-D-GlcNAc-diphospho-di-trans,poly-cis-dolichol + GDP + H(+) [RHEA:29515]
  an alpha-D-Man-(1->3)-beta-D-Man-(1->4)-beta-D-GlcNAc-(1->4)-alpha-D-GlcNAc-diphospho-di-trans,poly-cis-dolichol + GDP-alpha-D-mannose = an alpha-D-Man-(1->3)-[alpha-D-Man-(1->6)]-beta-D-Man-(1->4)-beta-D-GlcNAc-(1->4)-alpha-D-GlcNAc-diphospho-di-trans,poly-cis-dolichol + GDP + H(+) [RHEA:29519]
Member: GDP-Man:Man3GlcNAc2-PP-dolichol alpha-1,2-mannosyltransferase (EC 2.4.1.131). Genes: UV8b_01342 (A0A063C2A5)
  an alpha-D-Man-(1->3)-[alpha-D-Man-(1->6)]-beta-D-Man-(1->4)-beta-D-GlcNAc-(1->4)-alpha-D-GlcNAc-diphospho-di-trans,poly-cis-dolichol + 2 GDP-alpha-D-mannose = an alpha-D-Man-(1->2)-alpha-D-Man-(1->2)-alpha-D-Man-(1->3)-[alpha-D-Man-(1->6)]-beta-D-Man-(1->4)-beta-D-GlcNAc-(1->4)-alpha-D-GlcNAc-diphospho-di-trans,poly-cis-dolichol + 2 GDP + 2 H(+) [RHEA:29523]
Member: dolichyl-P-Man:Man5GlcNAc2-PP-dolichol alpha-1,3-mannosyltransferase (EC 2.4.1.258). Genes: UV8b_04469 (A0A1B5KY51)
  an alpha-D-Man-(1->2)-alpha-D-Man-(1->2)-alpha-D-Man-(1->3)-[alpha-D-Man-(1->6)]-beta-D-Man-(1->4)-beta-D-GlcNAc-(1->4)-alpha-D-GlcNAc-diphospho-di-trans,poly-cis-dolichol + a di-trans,poly-cis-dolichyl beta-D-mannosyl phosphate = an alpha-D-Man-(1->2)-alpha-D-Man-(1->2)-alpha-D-Man-(1->3)-[alpha-D-Man-(1->3)-alpha-D-Man-(1->6)]-beta-D-Man-(1->4)-beta-D-GlcNAc-(1->4)-alpha-D-GlcNAc-diphospho-di-trans,poly-cis-dolichol + a di-trans,poly-cis-dolichyl phosphate + H(+) [RHEA:29527]
Member: dolichyl-P-Man:Man7GlcNAc2-PP-dolichol alpha-1,6-mannosyltransferase (EC 2.4.1.260). Genes: UV8b_02466 (A0A8E5HMZ4)
  an alpha-D-Man-(1->2)-alpha-D-Man-(1->2)-alpha-D-Man-(1->3)-[alpha-D-Man-(1->2)-alpha-D-Man-(1->3)-alpha-D-Man-(1->6)]-beta-D-Man-(1->4)-beta-D-GlcNAc-(1->4)-alpha-D-GlcNAc-diphospho-di-trans,poly-cis-dolichol + a di-trans,poly-cis-dolichyl beta-D-mannosyl phosphate = an alpha-D-Man-(1->2)-alpha-D-Man-(1->2)-alpha-D-Man-(1->3)-[alpha-D-Man-(1->2)-alpha-D-Man-(1->3)-[alpha-D-Man-(1->6)]-alpha-D-Man-(1->6)]-beta-D-Man-(1->4)-beta-D-GlcNAc-(1->4)-alpha-D-GlcNAc-diphospho-di-trans,poly-cis-dolichol + a di-trans,poly-cis-dolichyl phosphate + H(+) [RHEA:29535]
Member: dolichyl-P-Glc:Glc2Man9GlcNAc2-PP-dolichol alpha-1,2-glucosyltransferase (EC 2.4.1.256). Genes: UV8b_04045 (A0A8E5HQI0)
  an alpha-D-Glc-(1->3)-alpha-D-Glc-(1->3)-alpha-D-Man-(1->2)-alpha-D-Man-(1->2)-alpha-D-Man-(1->3)-[alpha-D-Man-(1->2)-alpha-D-Man-(1->3)-[alpha-D-Man-(1->2)-alpha-D-Man-(1->6)]-alpha-D-Man-(1->6)]-beta-D-Man-(1->4)-beta-D-GlcNAc-(1->4)-alpha-D-GlcNAc-diphospho-di-trans,poly-cis-dolichol + a di-trans,poly-cis-dolichyl beta-D-glucosyl phosphate = a alpha-D-Glc-(1->2)-alpha-D-Glc-(1->3)-alpha-D-Glc-(1->3)-alpha-D-Man-(1->2)-alpha-D-Man-(1->2)-alpha-D-Man-(1->3)-[alpha-D-Man-(1->2)-alpha-D-Man-(1->3)-[alpha-D-Man-(1->2)-alpha-D-Man-(1->6)]-alpha-D-Man-(1->6)]-beta-D-Man-(1->4)-beta-D-GlcNAc-(1->4)-alpha-D-GlcNAc-diphospho-di-trans,poly-cis-dolichol + a di-trans,poly-cis-dolichyl phosphate + H(+) [RHEA:29543]
Member: dolichyl-P-Glc:Glc1Man9GlcNAc2-PP-dolichol alpha-1,3-glucosyltransferase (EC 2.4.1.265). Genes: UV8b_06285 (A0A8E5HUZ5)
  an alpha-D-Glc-(1->3)-alpha-D-Man-(1->2)-alpha-D-Man-(1->2)-alpha-D-Man-(1->3)-[alpha-D-Man-(1->2)-alpha-D-Man-(1->3)-[alpha-D-Man-(1->2)-alpha-D-Man-(1->6)]-alpha-D-Man-(1->6)]-beta-D-Man-(1->4)-beta-D-GlcNAc-(1->4)-alpha-D-GlcNAc-diphospho-di-trans,poly-cis-dolichol + a di-trans,poly-cis-dolichyl beta-D-glucosyl phosphate = an alpha-D-Glc-(1->3)-alpha-D-Glc-(1->3)-alpha-D-Man-(1->2)-alpha-D-Man-(1->2)-alpha-D-Man-(1->3)-[alpha-D-Man-(1->2)-alpha-D-Man-(1->3)-[alpha-D-Man-(1->2)-alpha-D-Man-(1->6)]-alpha-D-Man-(1->6)]-beta-D-Man-(1->4)-beta-D-GlcNAc-(1->4)-alpha-D-GlcNAc-diphospho-di-trans,poly-cis-dolichol + a di-trans,poly-cis-dolichyl phosphate + H(+) [RHEA:31307]
Member: ditrans,polycis-polyprenyl diphosphate synthase [(2E,6E)-farnesyl diphosphate specific] (EC 2.5.1.87). Genes: UV8b_02474 (A0A8E5HMY9)
  n isopentenyl diphosphate + (2E,6E)-farnesyl diphosphate = a di-trans,poly-cis-polyprenyl diphosphate + n diphosphate [RHEA:53008]
Member: dolichyl-phosphate-mannose--protein mannosyltransferase (EC 2.4.1.109). Genes: UV8b_05916 (A0A063BPL9)
  a di-trans,poly-cis-dolichyl beta-D-mannosyl phosphate + L-threonyl-[protein] = 3-O-(alpha-D-mannosyl)-L-threonyl-[protein] + a di-trans,poly-cis-dolichyl phosphate + H(+) [RHEA:53396]
  a di-trans,poly-cis-dolichyl beta-D-mannosyl phosphate + L-seryl-[protein] = 3-O-(alpha-D-mannosyl)-L-seryl-[protein] + a di-trans,poly-cis-dolichyl phosphate + H(+) [RHEA:17377]
Member: mannosyl-oligosaccharide 1,2-alpha-mannosidase (EC 3.2.1.113). Genes: UV8b_05848 (A0A063CA97), UV8b_02992 (A0A8E5MGE2)
  N(4)-(alpha-D-Man-(1->2)-alpha-D-Man-(1->2)-alpha-D-Man-(1->3)-[alpha-D-Man-(1->2)-alpha-D-Man-(1->3)-[alpha-D-Man-(1->2)-alpha-D-Man-(1->6)]-alpha-D-Man-(1->6)]-beta-D-Man-(1->4)-beta-D-GlcNAc-(1->4)-beta-D-GlcNAc)-L-asparaginyl-[protein] (N-glucan mannose isomer 9A1,2,3B1,2,3) + 4 H2O = N(4)-(alpha-D-Man-(1->3)-[alpha-D-Man-(1->3)-[alpha-D-Man-(1->6)]-alpha-D-Man-(1->6)]-beta-D-Man-(1->4)-beta-D-GlcNAc-(1->4)-beta-D-GlcNAc)-L-asparaginyl-[protein] (N-glucan mannose isomer 5A1,2) + 4 beta-D-mannose [RHEA:56008]
  N(4)-(alpha-D-Man-(1->2)-alpha-D-Man-(1->2)-alpha-D-Man-(1->3)-[alpha-D-Man-(1->3)-[alpha-D-Man-(1->2)-alpha-D-Man-(1->6)]-alpha-D-Man-(1->6)]-beta-D-Man-(1->4)-beta-D-GlcNAc-(1->4)-beta-D-GlcNAc)-L-asparaginyl-[protein] (N-glucan mannose isomer 8A1,2,3B1,3) + 3 H2O = N(4)-(alpha-D-Man-(1->3)-[alpha-D-Man-(1->3)-[alpha-D-Man-(1->6)]-alpha-D-Man-(1->6)]-beta-D-Man-(1->4)-beta-D-GlcNAc-(1->4)-beta-D-GlcNAc)-L-asparaginyl-[protein] (N-glucan mannose isomer 5A1,2) + 3 beta-D-mannose [RHEA:56028]
Member: mannosyl-oligosaccharide 1,2-alpha-mannosidase (EC 3.2.1.113). Genes: UV8b_00645 (A0A1B5KTT4)
  N(4)-(alpha-D-Man-(1->2)-alpha-D-Man-(1->2)-alpha-D-Man-(1->3)-[alpha-D-Man-(1->3)-[alpha-D-Man-(1->2)-alpha-D-Man-(1->6)]-alpha-D-Man-(1->6)]-beta-D-Man-(1->4)-beta-D-GlcNAc-(1->4)-beta-D-GlcNAc)-L-asparaginyl-[protein] (N-glucan mannose isomer 8A1,2,3B1,3) + 3 H2O = N(4)-(alpha-D-Man-(1->3)-[alpha-D-Man-(1->3)-[alpha-D-Man-(1->6)]-alpha-D-Man-(1->6)]-beta-D-Man-(1->4)-beta-D-GlcNAc-(1->4)-beta-D-GlcNAc)-L-asparaginyl-[protein] (N-glucan mannose isomer 5A1,2) + 3 beta-D-mannose [RHEA:56028]
  N(4)-(alpha-D-Man-(1->2)-alpha-D-Man-(1->2)-alpha-D-Man-(1->3)-[alpha-D-Man-(1->2)-alpha-D-Man-(1->3)-[alpha-D-Man-(1->2)-alpha-D-Man-(1->6)]-alpha-D-Man-(1->6)]-beta-D-Man-(1->4)-beta-D-GlcNAc-(1->4)-beta-D-GlcNAc)-L-asparaginyl-[protein] (N-glucan mannose isomer 9A1,2,3B1,2,3) + 4 H2O = N(4)-(alpha-D-Man-(1->3)-[alpha-D-Man-(1->3)-[alpha-D-Man-(1->6)]-alpha-D-Man-(1->6)]-beta-D-Man-(1->4)-beta-D-GlcNAc-(1->4)-beta-D-GlcNAc)-L-asparaginyl-[protein] (N-glucan mannose isomer 5A1,2) + 4 beta-D-mannose [RHEA:56008]
Member: polyprenal reductase (EC 1.3.1.94). Genes: UV8b_02889 (A0A8E5MFP9)
  a di-trans,poly-cis-dolichal + NADP(+) = a di-trans,poly-cis-polyprenal + NADPH + H(+) [RHEA:80727]
Other members. Genes: UV8b_00574 (A0A063BYV4), UV8b_01924 (A0A063C0D1), UV8b_01698 (A0A1B5KS47), UV8b_01368 (A0A8E5HKS7), UV8b_03634 (A0A8E5HQ51), UV8b_04195 (A0A8E5HQS8), UV8b_04600 (A0A8E5HRK7), UV8b_07909 (A0A8E5HY58), UV8b_07790 (A0A8E5HYJ6), UV8b_00803 (A0A8E5MEF4), UV8b_01824 (A0A8E5MER3), UV8b_01987 (A0A8E5MF31), UV8b_03998 (A0A8E5MHA4), UV8b_06609 (A0A8E5MJ89), UV8b_06578 (A0A8E5MJQ7)
